Aminosugar metabolism in Staphylococcus succinus subsp casei DSM 15096
Subsystem of AGORA2 Staphylococcus succinus subsp casei DSM 15096, a genome-scale metabolic model of Staphylococcus succinus subsp casei DSM 15096, version 2.01. It holds 12 reactions and 15 genes.

1. N-Acetylneuraminate lyase, EC 4.1.3.3
   N-acetylneuraminate → N-acetyl-D-mannosamine + Pyruvate  (cytosol)
   Genes: CD110_RS09180
   Rhea 23299; KEGG R01811; MetaNetX MNXR95296

2. N-Acetyl-D-Mannosamine Kinase, EC 2.7.1.60
   N-acetyl-D-mannosamine + ATP → N-acetyl-D-mannosamine 6-phosphate(2-) + ADP + H+  (cytosol)
   Genes: CD110_RS09185
   Rhea 25256; KEGG R02705; MetaNetX MNXR95805

3. N-acetylmannosamine 6-phosphate epimerase, EC 5.1.3.9
   N-acetyl-D-mannosamine 6-phosphate(2-) ⇌ N-acetyl-D-glucosamine 6-phosphate(2-)  (cytosol)
   Genes: CD110_RS09195
   MetaNetX MNXR81674

4. N-Acetylglucosamine-6-Phosphate Deacetylase, EC 3.5.1.25
   N-acetyl-D-glucosamine 6-phosphate(2-) + H2O → Acetate + D-Glucosamine 6-phosphate  (cytosol)
   Genes: CD110_RS04290
   Rhea 22939; KEGG R02059; MetaNetX MNXR95528

5. Glucosamine-6-Phosphate Deaminase, EC 3.5.99.6
   D-Glucosamine 6-phosphate + H2O → D-Fructose 6-phosphate + Ammonium  (cytosol)
   Genes: CD110_RS03600 or CD110_RS13025
   Rhea 12175; KEGG R00765; MetaNetX MNXR99905

6. Glutamine-Fructose-6-Phosphate Transaminase, EC 2.6.1.16
   D-Fructose 6-phosphate + L-glutamine → D-Glucosamine 6-phosphate + L-glutamate  (cytosol)
   Genes: CD110_RS08865
   MetaNetX MNXR100107

7. UDP-N-acetyl-D-glucosamine 2-epimerase (Hydrolysis), EC 3.2.1.183, 5.1.3.14, 5.1.3.7
   H2O + UDP-N-acetyl-alpha-D-glucosamine(2-) ⇌ N-acetyl-D-mannosamine + H+ + UDP  (cytosol)
   Genes: CD110_RS01425
   KEGG R00414; MetaNetX MNXR105025

8. UDP-N-Acetylglucosamine Diphosphorylase, EC 2.7.7.23
   N-Acetyl-D-glucosamine 1-phosphate + H+ + UTP → Diphosphate + UDP-N-acetyl-alpha-D-glucosamine(2-)  (cytosol)
   Genes: (CD110_RS00530 and CD110_RS00530) or CD110_RS11260
   MetaNetX MNXR105033

9. UDP-N-acetylglucosamine 2-epimerase, EC 5.1.3.14
   UDP-N-acetyl-alpha-D-glucosamine(2-) ⇌ UDP-N-acetyl-D-mannosamine  (cytosol)
   Genes: CD110_RS01425
   MetaNetX MNXR55976

10. beta-1,4-N-acetylmannosaminyltransferase, EC 2.4.1.187
   UDP-N-acetyl-D-mannosamine + Undecaprenyl diphospho N-acetyl-glucosamine ⇌ N-Acetyl-beta-D-mannosaminyl-1,4-N-acetyl-D- glucosaminyldiphosphoundecaprenol + H+ + UDP  (cytosol)
   Genes: CD110_RS02170
   MetaNetX MNXR71097

11. UDP-N-Acetylglucosamine 4-Epimerase, EC 5.1.3.7
   UDP-N-acetyl-alpha-D-glucosamine(2-) ⇌ UDP-N-acetyl-D-galactosamine(2-)  (cytosol)
   Genes: CD110_RS13825 or CD110_RS02710
   MetaNetX MNXR55978

12. UDP-N-acetylglucosamine 1-carboxyvinyltransferase (EC 2.5.1.7)
   Phosphoenolpyruvate + UDP-N-acetyl-alpha-D-glucosamine(2-) ⇌ phosphate + UDP-N-acetyl-3-O-(1-carboxyvinyl)-D-glucosamine  (cytosol)
   Genes: CD110_RS01360 or CD110_RS01480
   MetaNetX MNXR55980